FMN biosynthesis in Jeotgalibacillus soli

Class: Cofactor biosynthesis. Proteins placed by automatic annotation (unreviewed entries).

Sub-pathway: FMN from riboflavin (ATP route)
Step 1 of 1: riboflavin kinase (EC 2.7.1.26); FAD synthase (EC 2.7.7.2). Genes: KP78_24760 (A0A0C2V7J9)
  riboflavin + ATP = FMN + ADP + H(+) [RHEA:14357]
  FMN + ATP + H(+) = FAD + diphosphate [RHEA:17237]
